# Biotin metabolism - Methylomusa anaerophila
KEGG pathway mana00780
Organism: Methylomusa anaerophila (Prokaryotes > Bacteria > other Bacillota > Methylomusa)
Derived from the reference map by orthology, which does not show that the pathway is active here.
Class: Metabolism > Metabolism of cofactors and vitamins

Biotin (vitamin H or vitamin B7) is the essential cofactor of biotin-dependent carboxylases, such as pyruvate carboxylase and acetyl-CoA carboxylase. Mammals cannot synthesize biotin, while in bacteria, fungi, and plants it is synthesized from pimelate thioester through different pathways. In E. coli and many organisms, pimelate thioester is derived from malonyl-ACP. The pathway starts with the methylation to malonyl-ACP methyl ester, followed by the fatty acid chain elongation cycle to form pimeloyl-ACP methyl ester, which is then demethylated to form pimeloyl-ACP. Pimeloyl-ACP is converted to biotin through the final four steps in the biotin bicyclic ring assembly, which are conserved among biotin-producing organisms. In B. subtilis, biotin is derived from pimeloyl-ACP formed by oxidative cleavage of long-chain acyl-ACPs. Some bacteria synthesize biotin from pimeloyl-CoA derived from pimelate. Biotin is covalently attached to biotin-dependent carboxylase by biotin protein ligase, also known as holocarboxylase synthase in mammals, to form an active holocarboxylase. After degradation of the biotinylated carboxylase into biocytin, it is further degraded by biotinidase to release free biotin, which is recycled in holocarboxylase synthesis. Biotin is catabolized by beta-oxidation of the valeric acid side chain or oxidation of sulfur in the heterocyclic ring.

Pimeloyl-ACP biosynthesis, BioC-BioH pathway, malonyl-ACP => pimeloyl-ACP (module M00572, partly present):
(1) Malonyl-[acyl-carrier protein] => Malonyl-[acp] methyl ester. Reaction R09543. No gene is listed for this step.
(2) Malonyl-[acp] methyl ester => 3-Ketoglutaryl-[acp] methyl ester. Malonyl-[acp] methyl ester + Malonyl-[acyl-carrier protein] <=> 3-Ketoglutaryl-[acp] methyl ester + CO2 + Acyl-carrier protein (R10115, EC 2.3.1.179). Catalysed by 3-oxoacyl-[acyl-carrier-protein] synthase II: fabF_1 (MAMMFC1_01462), fabF_2 (MAMMFC1_01615), fabF_3 (MAMMFC1_03936).
(3) 3-Ketoglutaryl-[acp] methyl ester => 3-Hydroxyglutaryl-[acp] methyl ester. 3-Ketoglutaryl-[acp] methyl ester + NADPH + H+ <=> 3-Hydroxyglutaryl-[acp] methyl ester + NADP+ (R10116, EC 1.1.1.100). Catalysed by 3-oxoacyl-[acyl-carrier protein] reductase: fabG_4 (MAMMFC1_03939).
(4) 3-Hydroxyglutaryl-[acp] methyl ester => Enoylglutaryl-[acp] methyl ester. 3-Hydroxyglutaryl-[acp] methyl ester <=> Enoylglutaryl-[acp] methyl ester + H2O (R10117, EC 4.2.1.59). Catalysed by 3-hydroxyacyl-[acyl-carrier-protein] dehydratase: fabZ (MAMMFC1_02250).
(5) Enoylglutaryl-[acp] methyl ester => Glutaryl-[acp] methyl ester. Reaction R10118. No gene is listed for this step.
(6) Glutaryl-[acp] methyl ester => 3-Ketopimeloyl-[acp] methyl ester. Glutaryl-[acp] methyl ester + Malonyl-[acyl-carrier protein] <=> 3-Ketopimeloyl-[acp] methyl ester + CO2 + Acyl-carrier protein (R10119, EC 2.3.1.179). Catalysed by 3-oxoacyl-[acyl-carrier-protein] synthase II: fabF_1, fabF_2, fabF_3.
(7) 3-Ketopimeloyl-[acp] methyl ester => 3-Hydroxypimeloyl-[acp] methyl ester. 3-Ketopimeloyl-[acp] methyl ester + NADPH + H+ <=> 3-Hydroxypimeloyl-[acp] methyl ester + NADP+ (R10120, EC 1.1.1.100). Catalysed by 3-oxoacyl-[acyl-carrier protein] reductase: fabG_4.
(8) 3-Hydroxypimeloyl-[acp] methyl ester => Enoylpimeloyl-[acp] methyl ester. 3-Hydroxypimeloyl-[acp] methyl ester <=> Enoylpimeloyl-[acp] methyl ester + H2O (R10121, EC 4.2.1.59). Catalysed by 3-hydroxyacyl-[acyl-carrier-protein] dehydratase: fabZ.
(9) Enoylpimeloyl-[acp] methyl ester => Pimeloyl-[acyl-carrier protein] methyl ester. Reaction R10122. No gene is listed for this step.
(10) Pimeloyl-[acyl-carrier protein] methyl ester => Pimeloyl-[acyl-carrier protein]. Reaction R09725. No gene is listed for this step.

Further reactions:
* Dethiobiotin => Biotin. Dethiobiotin + Sulfur donor + 2 S-Adenosyl-L-methionine + 2 e- + 2 H+ <=> Biotin + 2 L-Methionine + 2 5'-Deoxyadenosine (R01078, EC 2.8.1.6). Catalysed by biotin synthase: bioB_1 (MAMMFC1_01043), bioB_3 (MAMMFC1_04187).
* Biotin => Biotinyl-5'-AMP. ATP + Biotin <=> Diphosphate + Biotinyl-5'-AMP (R01074, EC 6.3.4.15). Catalysed by BirA family transcriptional regulator, biotin operon repressor / biotin---[acetyl-CoA-carboxylase] ligase: birA (MAMMFC1_01972).
* Biotinyl-5'-AMP => Holo-[carboxylase]. Biotinyl-5'-AMP + Apo-[carboxylase] <=> AMP + Holo-[carboxylase] (R05145, EC 6.3.4.15). Catalysed by BirA family transcriptional regulator, biotin operon repressor / biotin---[acetyl-CoA-carboxylase] ligase: birA.
